Phenylpropanoid biosynthesis, initial reactions

Organism: Corymbia citriodora
Source: Plant Reactome R-CCI-1119582; GO: coumarin biosynthetic process (GO:0009805)

Inferred computationally, by protein orthology, from the curated rice pathway; names of forms and residue numbers follow that pathway's proteins.

Part of: Secondary metabolism

Steps in order:

1. Phenylalanine ammonia-lyase
Equation: L-Phe → NH3 + trans-cinnamate
Location: cytosol
Catalysed by: Homologues of phenylalanine ammonia-lyase (LOC_OS04G43760.1), phenylalanine ammonia-lyase activity (EC 4.3.1.24)
Where:
  L-Phe = L-phenylalanine zwitterion
  trans-cinnamate = trans-cinnamic acid
  Homologues of phenylalanine ammonia-lyase (LOC_OS04G43760.1) = any of gene-BT93_A1695, gene-BT93_A1694, gene-BT93_L4777, gene-BT93_F0660, gene-BT93_A1062, gene-BT93_D1995
Follows, from another pathway: aromatic amino acid transferase (in Phenylalanine biosynthesis I)
Leads to: step 2

2. Trans-cinnamate 4-monooxygenase
Equation: trans-cinnamate + O2 + NADPH + H+ → H2O + NADP+ + 4-coumarate
Location: cytosol
Catalysed by: gene-BT93_J1202, trans-cinnamate 4-monooxygenase activity (EC 1.14.14.91)
Where:
  4-coumarate = trans-4-coumaric acid

Members (7): gene-BT93_A1062, gene-BT93_A1694, gene-BT93_A1695, gene-BT93_D1995, gene-BT93_F0660, gene-BT93_J1202, gene-BT93_L4777